Spiroplasma litorale TN-1
=========================

Carbohydrate-active enzymes of this genome, by CAZy family (locus or protein name [GenBank protein]).
Taxonomy ID: 216942
Lineage: cellular organisms; Bacteria; Bacillati; Mycoplasmatota; Mollicutes; Entomoplasmatales; Spiroplasmataceae; Spiroplasma
Glycoside Hydrolases (GH) in 21 proteins; GlycosylTransferases (GT) in 1 proteins; Carbohydrate Esterases (CE) in 1 proteins

GH1 (7): SLITO_v1c03070 (BglA) [AKX33962.1]; SLITO_v1c05670 (BglA) [AKX34203.1]; SLITO_v1c06360 (BglA) [AKX34265.1]; SLITO_v1c06490 (BglA) [AKX34278.1]; SLITO_v1c05810 (BglA) [AKX34215.1]; SLITO_v1c07130 (BglA) [AKX34338.1]; SLITO_v1c06880 (LacG) [AKX34315.1]
GH18 (3): SLITO_v1c05430 [AKX34185.1]; SLITO_v1c10810 [AKX34692.1]; SLITO_v1c04480 (ChiA) [AKX34101.1]
GH31 (1): SLITO_v1c06090 (YicI) [AKX34243.1]
GH32 (5): SLITO_v1c05280 [AKX34176.1]; SLITO_v1c05340 (ScrB) [AKX34178.1]; SLITO_v1c06600 (LevB) [AKX34289.1]; SLITO_v1c04270 (ScrB) [AKX34080.1]; SLITO_v1c05310 [AKX34177.1]
GH85 (4): SLITO_v1c04640 [AKX34117.1]; SLITO_v1c07200 [AKX34345.1]; SLITO_v1c06550 [AKX34284.1]; SLITO_v1c07400 [AKX34365.1]
GH170 (1): SLITO_v1c05170 [AKX34165.1]
GTnc (1): SLITO_v1c00860 (CpS) [AKX33754.1]
CE9 (1): SLITO_v1c03950 (NagA) [AKX34048.1]